Pathway: Lysine biosynthesis - Leucobacter denitrificans
KEGG pathway ldn00300
Organism: Leucobacter denitrificans (Prokaryotes > Bacteria > Actinomycetota > Leucobacter)
The steps and any description are KEGG's general ones. This genome's genes are matched to them by orthology.
Class: Metabolism > Amino acid metabolism

## Lysine biosynthesis, DAP aminotransferase pathway, aspartate => lysine (module M00527, complete in this genome)
(1) L-Aspartate => 4-Phospho-L-aspartate. ATP + L-Aspartate <=> ADP + 4-Phospho-L-aspartate (R00480, EC 2.7.2.4). Catalysed by aspartate kinase: H9L06_05125.
(2) 4-Phospho-L-aspartate => L-Aspartate 4-semialdehyde. L-Aspartate 4-semialdehyde + Orthophosphate + NADP+ <=> 4-Phospho-L-aspartate + NADPH + H+ (R02291, EC 1.2.1.11). Catalysed by aspartate-semialdehyde dehydrogenase: H9L06_05120.
(3) L-Aspartate 4-semialdehyde => (2S,4S)-4-Hydroxy-2,3,4,5-tetrahydrodipicolinate. L-Aspartate 4-semialdehyde + Pyruvate <=> (2S,4S)-4-Hydroxy-2,3,4,5-tetrahydrodipicolinate + H2O (R10147, EC 4.3.3.7). Catalysed by 4-hydroxy-tetrahydrodipicolinate synthase: H9L06_02060, H9L06_11565.
(4) (2S,4S)-4-Hydroxy-2,3,4,5-tetrahydrodipicolinate => 2,3,4,5-Tetrahydrodipicolinate. 2,3,4,5-Tetrahydrodipicolinate + NAD+ + H2O <=> (2S,4S)-4-Hydroxy-2,3,4,5-tetrahydrodipicolinate + NADH + H+ (R04198, EC 1.17.1.8). Catalysed by 4-hydroxy-tetrahydrodipicolinate reductase: H9L06_11540. Alternatively: 2,3,4,5-Tetrahydrodipicolinate + NADP+ + H2O <=> (2S,4S)-4-Hydroxy-2,3,4,5-tetrahydrodipicolinate + NADPH + H+ (R04199, EC 1.17.1.8). Catalysed by 4-hydroxy-tetrahydrodipicolinate reductase: H9L06_11540.
(5) 2,3,4,5-Tetrahydrodipicolinate <=> LL-2,6-Diaminoheptanedioate. LL-2,6-Diaminoheptanedioate + 2-Oxoglutarate <=> 2,3,4,5-Tetrahydrodipicolinate + L-Glutamate + H2O (R07613, EC 2.6.1.83). Catalysed by LL-diaminopimelate aminotransferase: H9L06_05115.
(6) LL-2,6-Diaminoheptanedioate <=> meso-2,6-Diaminoheptanedioate (R02735, EC 5.1.1.7). Catalysed by diaminopimelate epimerase: H9L06_00095.
(7) meso-2,6-Diaminoheptanedioate => L-Lysine. meso-2,6-Diaminoheptanedioate <=> L-Lysine + CO2 (R00451, EC 4.1.1.20). Catalysed by diaminopimelate decarboxylase: lysA (H9L06_05750), lysA (H9L06_11035).

## Further reactions
N-Succinyl-2-L-amino-6-oxoheptanedioate <=> N-Succinyl-LL-2,6-diaminoheptanedioate. N-Succinyl-LL-2,6-diaminoheptanedioate + 2-Oxoglutarate <=> N-Succinyl-2-L-amino-6-oxoheptanedioate + L-Glutamate (R04475, EC 2.6.1.17). Catalysed by N-succinyldiaminopimelate aminotransferase: H9L06_02665.
L-2-Amino-6-oxoheptanedioate <=> meso-2,6-Diaminoheptanedioate. meso-2,6-Diaminoheptanedioate + NADP+ + H2O <=> L-2-Amino-6-oxoheptanedioate + Ammonia + NADPH + H+ (R02755, EC 1.4.1.16). Catalysed by diaminopimelate dehydrogenase: H9L06_02200.
meso-2,6-Diaminoheptanedioate => UDP-N-acetylmuramoyl-L-alanyl-gamma-D-glutamyl-meso-2,6-diaminopimelate. ATP + UDP-N-acetylmuramoyl-L-alanyl-D-glutamate + meso-2,6-Diaminoheptanedioate <=> ADP + Orthophosphate + UDP-N-acetylmuramoyl-L-alanyl-gamma-D-glutamyl-meso-2,6-diaminopimelate (R02788, EC 6.3.2.13). Catalysed by UDP-N-acetylmuramoyl-L-alanyl-D-glutamate--2,6-diaminopimelate ligase: H9L06_03035.
UDP-N-acetylmuramoyl-L-alanyl-gamma-D-glutamyl-meso-2,6-diaminopimelate => UDP-N-acetylmuramoyl-L-alanyl-D-glutamyl-6-carboxy-L-lysyl-D-alanyl-D-alanine. ATP + UDP-N-acetylmuramoyl-L-alanyl-gamma-D-glutamyl-meso-2,6-diaminopimelate + D-Alanyl-D-alanine <=> ADP + Orthophosphate + UDP-N-acetylmuramoyl-L-alanyl-D-glutamyl-6-carboxy-L-lysyl-D-alanyl-D-alanine (R04617, EC 6.3.2.10). Catalysed by UDP-N-acetylmuramoyl-tripeptide--D-alanyl-D-alanine ligase: H9L06_03030.
L-Homoserine <=> L-Aspartate 4-semialdehyde. L-Homoserine + NAD+ <=> L-Aspartate 4-semialdehyde + NADH + H+ (R01773, EC 1.1.1.3). Catalysed by homoserine dehydrogenase: H9L06_11040.
L-Homoserine <=> L-Aspartate 4-semialdehyde. L-Homoserine + NADP+ <=> L-Aspartate 4-semialdehyde + NADPH + H+ (R01775, EC 1.1.1.3). Catalysed by homoserine dehydrogenase: H9L06_11040.

## Compounds on the reference map, across all species
Acetyl-CoA; 2-Oxoglutarate; L-Lysine; L-Aspartate; L-Homoserine; 2-Oxoadipate; L-Aspartate 4-semialdehyde; N6-(L-1,3-Dicarboxypropyl)-L-lysine; LL-2,6-Diaminoheptanedioate; meso-2,6-Diaminoheptanedioate; L-2-Aminoadipate; (R)-2-Hydroxybutane-1,2,4-tricarboxylate; 4-Phospho-L-aspartate; L-2-Amino-6-oxoheptanedioate; 2,3,4,5-Tetrahydrodipicolinate; (Z)-But-1-ene-1,2,4-tricarboxylate; L-2-Aminoadipate 6-semialdehyde; N6-Acetyl-LL-2,6-diaminoheptanedioate; N-Succinyl-LL-2,6-diaminoheptanedioate; N-Succinyl-2-L-amino-6-oxoheptanedioate; UDP-N-acetylmuramoyl-L-alanyl-gamma-D-glutamyl-meso-2,6-diaminopimelate; UDP-N-acetylmuramoyl-L-alanyl-D-glutamyl-6-carboxy-L-lysyl-D-alanyl-D-alanine; alpha-Aminoadipoyl-S-acyl enzyme; N-Acetyl-L-2-amino-6-oxopimelate; L-2-Aminoadipate adenylate; Homoisocitrate; L-Pyrrolysine; LysW-gamma-L-alpha-aminoadipate; LysW-gamma-L-alpha-aminoadipyl 6-phosphate; LysW-gamma-L-alpha-aminoadipate 6-semialdehyde; LysW-gamma-L-lysine; (2S,4S)-4-Hydroxy-2,3,4,5-tetrahydrodipicolinate; (2R,3R)-3-Methylornithine; (2R,3R)-3-Methylornithinyl-N6-lysine; (2R,3R)-3-Methylglutamyl-5-semialdehyde-N6-lysine

## Modules complete in this genome
Lysine biosynthesis, DAP dehydrogenase pathway, aspartate => lysine (M00526)
Lysine biosynthesis, DAP aminotransferase pathway, aspartate => lysine (M00527)

## Related pathways
Glycolysis / Gluconeogenesis; Citrate cycle (TCA cycle); Alanine, aspartate and glutamate metabolism; Glycine, serine and threonine metabolism; Lysine degradation; Peptidoglycan biosynthesis; Pyruvate metabolism
